Citrobacter braakii RHB44-SE-C08
================================

Carbohydrate-active enzymes of this genome, by CAZy family (locus or protein name [GenBank protein]).
Taxonomy ID: 57706
Lineage: cellular organisms; Bacteria; Pseudomonadati; Pseudomonadota; Gammaproteobacteria; Enterobacterales; Enterobacteriaceae; Citrobacter; Citrobacter freundii complex
Glycoside Hydrolases (GH) in 56 proteins; GlycosylTransferases (GT) in 47 proteins; Polysaccharide Lyases (PL) in 1 proteins; Carbohydrate Esterases (CE) in 6 proteins; Carbohydrate-Binding Modules (CBM) in 8 proteins

GH1 (4): NFL11_00185 [WGA84274.1]; NFL11_04360 (BglA) [WGA85030.1]; NFL11_05260 [WGA85200.1]; NFL11_06420 [WGA85409.1]
GH2 (2): NFL11_03115 (EbgA) [WGA84811.1]; NFL11_18765 [WGA83331.1]
GH3 (2): NFL11_14640 (NagZ) [WGA82561.1]; NFL11_08175 (BglX) [WGA85733.1]
GH4 (3): NFL11_21640 (MelA) [WGA83859.1]; NFL11_21080 [WGA83758.1]; NFL11_13200 [WGA82307.1]
GH13 (5): NFL11_03085 [WGA84807.1]; NFL11_00815 (MalS) [WGA84387.1]; NFL11_20900 (TreC) [WGA83723.1]; NFL11_11115 [WGA86275.1]; NFL11_09190 (AmyA) [WGA85925.1]
GH18 (2): NFL11_20135 [WGA83585.1]; NFL11_13365 [WGA82337.1]
GH23 (5): NFL11_20265 (SltY) [WGA83610.1]; NFL11_17640 [WGA83116.1]; NFL11_03975 (MltC) [WGA84959.1]; NFL11_06105 (MltF) [WGA85347.1]; NFL11_09890 (EmtA) [WGA86054.1]
GH23+CBM50+CBM50 (1): NFL11_19165 (MltD) [WGA83407.1]
GH24 (4): NFL11_01075 (fragment) [WGA84437.1]; NFL11_13775 [WGA82412.1]; NFL11_14285 [WGA82501.1]; NFL11_10570 [WGA86175.1]
GH31 (2): NFL11_23005 [WGA84105.1]; NFL11_00430 (YicI) [WGA84315.1]
GH32 (1): NFL11_10085 [WGA86089.1]
GH37 (2): NFL11_01090 [WGA84440.1]; NFL11_09935 [WGA86062.1]
GH38 (2): NFL11_16635 (MngB) [WGA82930.1]; NFL11_22805 [WGA84065.1]
GH43 (1): NFL11_19650 [WGA83492.1]
GH65 (1): NFL11_11150 [WGA86282.1]
GH73 (1): NFL11_14865 (FlgJ) [WGA82600.1]
GH77 (1): NFL11_01540 (MalQ) [WGA84525.1]
GH78 (1): NFL11_09525 [WGA85984.1]
GH91 (1): NFL11_10090 [WGA86090.1]
GH102 (1): NFL11_04760 (MltA) [WGA85103.1]
GH103 (1): NFL11_05335 (MltB) [WGA85213.1]
GH105 (1): NFL11_09550 [WGA85988.1]
GH130 (1): NFL11_03090 [WGA84808.1]
GH186 (2): NFL11_11500 [WGA86340.1]; NFL11_15020 (MdoG) [WGA86557.1]
GHnc (3): NFL11_00820 [WGA84388.1]; NFL11_00100 [WGA84257.1]; NFL11_14790 (YceG) [WGA82585.1]
GT2 (10): NFL11_13625 [WGA82384.1]; NFL11_15015 (MdoH) [WGA82628.1]; NFL11_08685 (fragment) [WGA85833.1]; NFL11_07445 (ArnC) [WGA85598.1]; NFL11_00655 [WGA86614.1]; NFL11_08680 (fragment) [WGA85832.1]; NFL11_04515 (PgaC) (fragment) [WGA85058.1]; NFL11_08555 (WcaE) [WGA85808.1]; NFL11_08535 (WcaA) [WGA85804.1]; NFL11_24205 [WGA86641.1]
GT4 (10): NFL11_00590 [WGA84346.1]; NFL11_00610 [WGA84349.1]; NFL11_08645 [WGA85825.1]; NFL11_08580 (WcaI) [WGA85813.1]; NFL11_08650 [WGA85826.1]; NFL11_04490 (TviE) [WGA85053.1]; NFL11_08630 [WGA85822.1]; NFL11_24215 [WGA86643.1]; NFL11_08610 (WcaL) [WGA85818.1]; NFL11_24195 [WGA86639.1]
GT5 (1): NFL11_01500 (GlgA) [WGA84518.1]
GT8 (2): NFL11_00605 [WGA84348.1]; NFL11_00600 (WaaO) [WGA86612.1]
GT9 (3): NFL11_00585 (RfaQ) [WGA84345.1]; NFL11_00625 (RfaF) [WGA84351.1]; NFL11_00620 (RfaC) [WGA84350.1]
GT19 (1): NFL11_19315 (LpxB) [WGA83431.1]
GT20 (1): NFL11_09430 (OtsA) [WGA85968.1]
GT26 (1): NFL11_23395 (RffM) [WGA84166.1]
GT28 (1): NFL11_19750 (MurG) [WGA83511.1]
GT30 (1): NFL11_00580 (WaaA) [WGA84344.1]
GT35 (2): NFL11_01535 (MalP) [WGA84524.1]; NFL11_01505 (GlgP) [WGA84519.1]
GT51 (4): NFL11_02485 (MtgA) [WGA84697.1]; NFL11_19475 (MrcB) [WGA83462.1]; NFL11_01640 (MrcA) [WGA84545.1]; NFL11_06315 (PbpC) [WGA85388.1]
GT56 (1): NFL11_23405 [WGA84168.1]
GT83 (1): NFL11_07430 (ArnT) [WGA85595.1]
GT84+GH189+GH94 (1): NFL11_14500 [WGA82539.1]
GT112 (1): NFL11_11450 [WGA86331.1]
GT119 (2): NFL11_17070 (MrdB) [WGA83005.1]; NFL11_19755 (FtsW) [WGA83512.1]
GT120 (1): NFL11_23400 (WzyE) [WGA84167.1]
GT121 (1): NFL11_00615 (RfaL) [WGA86613.1]
GTnc (1): NFL11_08545 (WcaC) [WGA85806.1]
GTnc+GTnc (1): NFL11_08660 [WGA85828.1]
PL12 (1): NFL11_24210 [WGA86642.1]
CE4+GH153 (1): NFL11_04510 (PgaB) [WGA85057.1]
CE8 (1): NFL11_16285 [WGA82869.1]
CE9 (3): NFL11_16900 (NagA) [WGA82980.1]; NFL11_02830 (NagA) [WGA84760.1]; NFL11_06865 [WGA85488.1]
CE11 (1): NFL11_19720 (LpxC) [WGA83505.1]
CBM34+GH13 (1): NFL11_18450 (MalZ) [WGA83272.1]
CBM48+GH13 (2): NFL11_01485 (GlgB) [WGA84515.1]; NFL11_01490 (GlgX) [WGA84516.1]
CBM50 (4): NFL11_14015 (MepM) [WGA82457.1]; NFL11_05520 (LysM) [WGA85245.1]; NFL11_05115 (NlpD) [WGA85172.1]; NFL11_04430 (ActS) [WGA85042.1]